One subsystem of EMBL GEMs Chryseobacterium vrystaatense LMG 22846, a genome-scale metabolic model of Chryseobacterium vrystaatense LMG 22846: 9 reactions and 4 genes.
The model file names no subsystems; reactions are grouped by the subsystem or pathway that their identifiers have in BiGG, VMH, KEGG or MetaCyc, so a group may be only a fragment of its pathway.

1. Allantoinase, EC 3.5.2.5
   Allantoin + H2O => Allantoate + H+  (cytosol)
   Genes: WP_034738614.1

2. GLYCL 2, EC 2.1.2.10
   CO2 + 5,10-Methylenetetrahydrofolate + NADH + Ammonium => Glycine + NAD+ + 5,6,7,8-Tetrahydrofolate  (cytosol)
   Genes: WP_034743422.1

3. Carboxylic acid dissociation
   CO2 + H2O <=> Carbonic acid  (cytosol)
   Genes: WP_034739063.1

4. Nitrate reductase (Ubiquinol-8)
   Ubiquinol-8 [cytosol] + Nitrate [periplasm] => Ubiquinone-8 [cytosol] + H2O [periplasm] + Nitrite [periplasm]

5. Nitrite Reductase (Ubiquinole-8, periplasm)
   3 Ubiquinol-8 [cytosol] + 2 H+ [periplasm] + Nitrite [periplasm] => 3 Ubiquinone-8 [cytosol] + 2 H2O [periplasm] + Ammonium [periplasm]

6. Nitrite Reductase (Menaquinole-8, periplasm)
   3 Menaquinol 8 [cytosol] + 2 H+ [periplasm] + Nitrite [periplasm] => 3 Menaquinone 8 [cytosol] + 2 H2O [periplasm] + Ammonium [periplasm]

7. Nitric oxide dioxygenase, EC 1.14.12.17
   NADH + 2 Nitric oxide + 2 O2 => H+ + NAD+ + 2 Nitrate  (cytosol)
   Genes: WP_034747984.1

8. Nitric oxide dioxygenase, EC 1.14.12.17
   NADPH + 2 Nitric oxide + 2 O2 => H+ + NADP+ + 2 Nitrate  (cytosol)
   Genes: WP_034747984.1

9. Ureidoglycolate hydrolase, EC 3.5.3.19
   2 H+ + H2O + (-)-Ureidoglycolate => CO2 + Glyoxylate + 2 Ammonium  (cytosol)

Subsystem: Nitrogen metabolism